Riboflavin biosynthesis in Alternaria arborescens

Class: Cofactor biosynthesis. Proteins placed by automatic annotation (unreviewed entries).

Sub-pathway: 2-hydroxy-3-oxobutyl phosphate from D-ribulose 5-phosphate
Step 1 of 1: 3,4-dihydroxy-2-butanone-4-phosphate synthase (EC 4.1.99.12). Genes: AA0113_g1667 (A0A4Q4SP23)
  D-ribulose 5-phosphate = (2S)-2-hydroxy-3-oxobutyl phosphate + formate + H(+) [RHEA:18457]

Sub-pathway: riboflavin from 2-hydroxy-3-oxobutyl phosphate and 5-amino-6-(D-ribitylamino)uracil
Step 1 of 2: 6,7-dimethyl-8-ribityllumazine synthase (EC 2.5.1.78). Genes: AA0113_g3732 (A0A4Q4SGX1)
  (2S)-2-hydroxy-3-oxobutyl phosphate + 5-amino-6-(D-ribitylamino)uracil = 6,7-dimethyl-8-(1-D-ribityl)lumazine + phosphate + 2 H2O + H(+) [RHEA:26152]
